Pyrimidine salvage in Vulcanisaeta distributa DSM 14429

Genome GCF_000148385.1 (Crenarchaeota); 5 of 11 orthologous groups present.

- Cdd, Cytidine deaminase (COG0295; EC 3.5.4.5): VDIS_RS10835 (WP_013337294.1, 129 aa)
- SsnA, Cytosine deaminase (COG0402; EC 3.5.4.1): VDIS_RS03015 (WP_013335739.1, 441 aa), VDIS_RS05040 (WP_013336135.1, 386 aa), VDIS_RS08645 (WP_013336852.1, 427 aa)
- Upp, Uracil phosphoribosyltransferase (COG0035; EC 2.4.2.9): VDIS_RS03685 (WP_013335866.1, 219 aa)
- NrdA, Ribonucleotide reductase alpha subunit (COG0209; EC 1.17.4.1): VDIS_RS11155 (WP_013337361.1, 895 aa)
- Udp, Uridine phosphorylase (COG2820; EC 2.4.2.3): VDIS_RS05505 (WP_013336229.1, 239 aa), VDIS_RS08170 (WP_013336762.1, 277 aa)
Not found in this genome: PyrR (COG2065), Udk (COG0572), DeoA (COG0213), NrdB (COG0208), Tdk (COG1435), URH1 (COG1957)
